Vesicle trafficking > ER export trafficking > Coat protein II (COPII) coatomer machinery > coat protein complex > Sec23/24 cargo adaptor subcomplex > component Sec24
Citrus clementina, MapMan bin assignment (PLAZA 5.0)

Identifier: 22.1.1.1.3.2
Parent bin: Vesicle trafficking > ER export trafficking > Coat protein II (COPII) coatomer machinery > coat protein complex > Sec23/24 cargo adaptor subcomplex

Genes assigned to this bin (2):
- LOC18054874 (protein transport protein Sec24-like At3g07100)
- LOC18042080 (protein transport protein Sec24-like At4g32640)
